Histidine biosynthesis in Candidatus Nitrosoglobus terrae TAO100

Genome GCF_002356115.1 (Gammaproteobacteria); 10 of 11 orthologous groups present.

- PrsA, Phosphoribosylpyrophosphate synthetase (COG0462; EC 2.7.6.1): TAO_RS09295 (WP_172419116.1, 311 aa)
- HisG, ATP phosphoribosyltransferase (COG0040; EC 2.4.2.17): TAO_RS08305 (WP_096527465.1, 213 aa)
- HisI2, Phosphoribosyl-ATP pyrophosphohydrolase (COG0140; EC 3.6.1.31): TAO_RS00185 (WP_096526075.1, 112 aa)
- HisI1, Phosphoribosyl-AMP cyclohydrolase (COG0139; EC 3.5.4.19): TAO_RS00190 (WP_096526076.1, 135 aa)
- HisA, Phosphoribosylformimino-5-aminoimidazole carboxamide ribonucleotide (ProFAR) isomerase (COG0106; EC 5.3.1.16): TAO_RS00200 (WP_096526078.1, 248 aa)
- HisF, Imidazole glycerol-phosphate, synthase subunit (COG0107; EC 4.3.2.10): TAO_RS00195 (WP_096526077.1, 257 aa)
- HisH, Imidazole glycerol-phosphate synthase, glutamine amidotransferase subunit (COG0118; EC 4.3.2.10): TAO_RS00205 (WP_096526079.1, 210 aa)
- HisB2, Imidazole glycerol-phosphate dehydratase (COG0131; EC 4.2.1.19): TAO_RS00210 (WP_096526080.1, 198 aa)
- HisB1/GmhB, Histidinol phosphatase, HAD superfamily (COG0241; EC 3.1.3.15): TAO_RS00765 (WP_096526180.1, 179 aa)
- HisD, Histidinol dehydrogenase (COG0141; EC 1.1.1.23): TAO_RS08300 (WP_096527464.1, 434 aa)
Not found in this genome: HIS2 (COG1387)
